Protein degradation in Vulpes vulpes
Subsystem of 9627 (GEMsforTrophicLevels), a genome-scale metabolic model of Vulpes vulpes. It holds 36 reactions and 20 genes.

1. HMR_5258
   albumin + 608 ATP + 1216 H2O → 608 ADP + 63 alanine + 27 arginine + 17 asparagine + 36 aspartate + 35 cysteine + 62 glutamate + 20 glutamine + 13 glycine + 619 H+ + 16 histidine + 9 isoleucine + 64 leucine + 60 lysine + 7 methionine + 35 phenylalanine + 608 Pi + 24 proline + 28 serine + 29 threonine + 2 tryptophan + 19 tyrosine + 43 valine  (cytosol)
   Genes: ALB

2. HMR_5259
   albumin [lysosome] + 608 ATP [lysosome] + 1216 H2O [lysosome] → 608 ADP [lysosome] + 63 alanine [lysosome] + 27 arginine [lysosome] + 17 asparagine [lysosome] + 36 aspartate [lysosome] + 35 cysteine [lysosome] + 62 glutamate [lysosome] + 20 glutamine [lysosome] + 13 glycine [lysosome] + 619 H+ [cytosol] + 16 histidine [lysosome] + 9 isoleucine [lysosome] + 64 leucine [lysosome] + 60 lysine [lysosome] + 7 methionine [lysosome] + 35 phenylalanine [lysosome] + 608 Pi [lysosome] + 24 proline [lysosome] + 28 serine [lysosome] + 29 threonine [lysosome] + 2 tryptophan [lysosome] + 19 tyrosine [lysosome] + 43 valine [lysosome]
   Genes: CTSB or CTSD or CTSH or ENSVVUG00000006791 or CTSS or CTSK or LOC112912558 or CTSE or CTSZ or CTSA or CTSC or NAPSA or ENSVVUG00000022389 or LGMN or CTSO or CTSF or CTSG

3. HMR_5260
   antichymotrypsin + 422 ATP + 844 H2O → 422 ADP + 34 alanine + 16 arginine + 19 asparagine + 25 aspartate + 3 cysteine + 29 glutamate + 17 glutamine + 16 glycine + 434 H+ + 9 histidine + 20 isoleucine + 59 leucine + 26 lysine + 14 methionine + 25 phenylalanine + 422 Pi + 16 proline + 30 serine + 29 threonine + 3 tryptophan + 9 tyrosine + 24 valine  (cytosol)

4. HMR_5261
   antichymotrypsin + 422 ATP + 844 H2O → 422 ADP + 34 alanine + 16 arginine + 19 asparagine + 25 aspartate + 3 cysteine + 29 glutamate + 17 glutamine + 16 glycine + 434 H+ + 9 histidine + 20 isoleucine + 59 leucine + 26 lysine + 14 methionine + 25 phenylalanine + 422 Pi + 16 proline + 30 serine + 29 threonine + 3 tryptophan + 9 tyrosine + 24 valine  (lysosome)
   Genes: CTSB or CTSD or CTSH or ENSVVUG00000006791 or CTSS or CTSK or LOC112912558 or CTSE or CTSZ or CTSA or CTSC or NAPSA or ENSVVUG00000022389 or LGMN or CTSO or CTSF or CTSG

5. HMR_5262
   antitrypsin + 417 ATP + 834 H2O → 417 ADP + 26 alanine + 7 arginine + 19 asparagine + 24 aspartate + 3 cysteine + 32 glutamate + 18 glutamine + 24 glycine + 432 H+ + 13 histidine + 20 isoleucine + 51 leucine + 34 lysine + 10 methionine + 27 phenylalanine + 417 Pi + 19 proline + 25 serine + 30 threonine + 3 tryptophan + 6 tyrosine + 27 valine  (cytosol)

6. HMR_5263
   antitrypsin + 417 ATP + 834 H2O → 417 ADP + 26 alanine + 7 arginine + 19 asparagine + 24 aspartate + 3 cysteine + 32 glutamate + 18 glutamine + 24 glycine + 432 H+ + 13 histidine + 20 isoleucine + 51 leucine + 34 lysine + 10 methionine + 27 phenylalanine + 417 Pi + 19 proline + 25 serine + 30 threonine + 3 tryptophan + 6 tyrosine + 27 valine  (lysosome)
   Genes: CTSB or CTSD or CTSH or ENSVVUG00000006791 or CTSS or CTSK or LOC112912558 or CTSE or CTSZ or CTSA or CTSC or NAPSA or ENSVVUG00000022389 or LGMN or CTSO or CTSF or CTSG

7. HMR_5264
   apoB100 + 4560 ATP + 9120 H2O → 4560 ADP + 275 alanine + 150 arginine + 247 asparagine + 233 aspartate + 25 cysteine + 298 glutamate + 230 glutamine + 207 glycine + 4584 H+ + 115 histidine + 285 isoleucine + 533 leucine + 357 lysine + 79 methionine + 224 phenylalanine + 4560 Pi + 171 proline + 392 serine + 300 threonine + 37 tryptophan + 151 tyrosine + 252 valine  (cytosol)

8. HMR_5265
   apoB100 + 4560 ATP + 9120 H2O → 4560 ADP + 275 alanine + 150 arginine + 247 asparagine + 233 aspartate + 25 cysteine + 298 glutamate + 230 glutamine + 207 glycine + 4584 H+ + 115 histidine + 285 isoleucine + 533 leucine + 357 lysine + 79 methionine + 224 phenylalanine + 4560 Pi + 171 proline + 392 serine + 300 threonine + 37 tryptophan + 151 tyrosine + 252 valine  (lysosome)
   Genes: CTSB or CTSD or CTSH or ENSVVUG00000006791 or CTSS or CTSK or LOC112912558 or CTSE or CTSZ or CTSA or CTSC or NAPSA or ENSVVUG00000022389 or LGMN or CTSO or CTSF or CTSG

9. HMR_5266
   apo-[ACP] + 123 ATP + 246 H2O → 123 ADP + 11 alanine + 9 arginine + asparagine + 8 aspartate + 2 cysteine + 5 glutamate + 7 glutamine + 6 glycine + 123 H+ + histidine + 4 isoleucine + 20 leucine + 4 lysine + 5 methionine + 3 phenylalanine + 123 Pi + 9 proline + 8 serine + 6 threonine + 4 tyrosine + 11 valine  (cytosol)

10. HMR_5267
   86 ATP + 172 H2O + mitoApo-[ACP] → 86 ADP + 3 alanine + arginine + asparagine + 13 aspartate + cysteine + 9 glutamate + 3 glutamine + 3 glycine + 100 H+ + histidine + 8 isoleucine + 10 leucine + 7 lysine + 5 methionine + 3 phenylalanine + 86 Pi + 5 proline + 3 serine + threonine + 4 tyrosine + 6 valine  (mitochondria)

11. HMR_5268
   apoC1 + 82 ATP + 164 H2O → 82 ADP + 5 alanine + 4 arginine + asparagine + 4 aspartate + 8 glutamate + 3 glutamine + 3 glycine + 81 H+ + 4 isoleucine + 12 leucine + 9 lysine + 2 methionine + 4 phenylalanine + 82 Pi + 4 proline + 9 serine + 3 threonine + tryptophan + 7 valine  (cytosol)

12. HMR_5269
   apoC2 + 100 ATP + 200 H2O → 100 ADP + 7 alanine + 2 arginine + asparagine + 4 aspartate + 8 glutamate + 8 glutamine + 5 glycine + 104 H+ + isoleucine + 15 leucine + 6 lysine + 3 methionine + 4 phenylalanine + 100 Pi + 5 proline + 9 serine + 10 threonine + tryptophan + 5 tyrosine + 7 valine  (cytosol)

13. HMR_5270
   apoC3 + 98 ATP + 196 H2O → 98 ADP + 15 alanine + 4 arginine + 7 aspartate + 5 glutamate + 6 glutamine + 3 glycine + 100 H+ + histidine + 11 leucine + 6 lysine + 3 methionine + 4 phenylalanine + 98 Pi + 3 proline + 12 serine + 5 threonine + 3 tryptophan + 2 tyrosine + 9 valine  (cytosol)

14. HMR_5271
   2673 ATP + fibrinogen + 5346 H2O → 2673 ADP + 134 alanine + 134 arginine + 138 asparagine + 176 aspartate + 48 cysteine + 186 glutamate + 110 glutamine + 262 glycine + 2747 H+ + 62 histidine + 104 isoleucine + 166 leucine + 154 lysine + 48 methionine + 98 phenylalanine + 2673 Pi + 114 proline + 278 serine + 182 threonine + 60 tryptophan + 98 tyrosine + 122 valine  (cytosol)

15. HMR_5272
   2673 ATP + fibrinogen + 5346 H2O → 2673 ADP + 134 alanine + 134 arginine + 138 asparagine + 176 aspartate + 48 cysteine + 186 glutamate + 110 glutamine + 262 glycine + 2747 H+ + 62 histidine + 104 isoleucine + 166 leucine + 154 lysine + 48 methionine + 98 phenylalanine + 2673 Pi + 114 proline + 278 serine + 182 threonine + 60 tryptophan + 98 tyrosine + 122 valine  (lysosome)
   Genes: CTSB or CTSD or CTSH or ENSVVUG00000006791 or CTSS or CTSK or LOC112912558 or CTSE or CTSZ or CTSA or CTSC or NAPSA or ENSVVUG00000022389 or LGMN or CTSO or CTSF or CTSG

16. HMR_5273
   405 ATP + 810 H2O + haptoglobin → 405 ADP + 30 alanine + 9 arginine + 21 asparagine + 25 aspartate + 12 cysteine + 25 glutamate + 17 glutamine + 31 glycine + 411 H+ + 13 histidine + 18 isoleucine + 31 leucine + 35 lysine + 5 methionine + 8 phenylalanine + 405 Pi + 21 proline + 18 serine + 22 threonine + 8 tryptophan + 21 tyrosine + 36 valine  (cytosol)

17. HMR_5274
   405 ATP + 810 H2O + haptoglobin → 405 ADP + 30 alanine + 9 arginine + 21 asparagine + 25 aspartate + 12 cysteine + 25 glutamate + 17 glutamine + 31 glycine + 411 H+ + 13 histidine + 18 isoleucine + 31 leucine + 35 lysine + 5 methionine + 8 phenylalanine + 405 Pi + 21 proline + 18 serine + 22 threonine + 8 tryptophan + 21 tyrosine + 36 valine  (lysosome)
   Genes: CTSB or CTSD or CTSH or ENSVVUG00000006791 or CTSS or CTSK or LOC112912558 or CTSE or CTSZ or CTSA or CTSC or NAPSA or ENSVVUG00000022389 or LGMN or CTSO or CTSF or CTSG

18. HMR_5275
   809 ATP + 1618 H2O + plasminogen → 809 ADP + 37 alanine + 42 arginine + 40 asparagine + 36 aspartate + 48 cysteine + 56 glutamate + 31 glutamine + 62 glycine + 810 H+ + 24 histidine + 22 isoleucine + 48 leucine + 49 lysine + 11 methionine + 21 phenylalanine + 809 Pi + 69 proline + 56 serine + 61 threonine + 19 tryptophan + 30 tyrosine + 48 valine  (cytosol)

19. HMR_5276
   809 ATP + 1618 H2O + plasminogen → 809 ADP + 37 alanine + 42 arginine + 40 asparagine + 36 aspartate + 48 cysteine + 56 glutamate + 31 glutamine + 62 glycine + 810 H+ + 24 histidine + 22 isoleucine + 48 leucine + 49 lysine + 11 methionine + 21 phenylalanine + 809 Pi + 69 proline + 56 serine + 61 threonine + 19 tryptophan + 30 tyrosine + 48 valine  (lysosome)
   Genes: CTSB or CTSD or CTSH or ENSVVUG00000006791 or CTSS or CTSK or LOC112912558 or CTSE or CTSZ or CTSA or CTSC or NAPSA or ENSVVUG00000022389 or LGMN or CTSO or CTSF or CTSG

20. HMR_5277
   621 ATP + 1242 H2O + prothrombin → 621 ADP + 42 alanine + 44 arginine + 25 asparagine + 35 aspartate + 26 cysteine + 51 glutamate + 26 glutamine + 49 glycine + 634 H+ + 13 histidine + 22 isoleucine + 51 leucine + 29 lysine + 9 methionine + 21 phenylalanine + 621 Pi + 33 proline + 38 serine + 36 threonine + 14 tryptophan + 21 tyrosine + 37 valine  (cytosol)

21. HMR_5278
   621 ATP + 1242 H2O + prothrombin → 621 ADP + 42 alanine + 44 arginine + 25 asparagine + 35 aspartate + 26 cysteine + 51 glutamate + 26 glutamine + 49 glycine + 634 H+ + 13 histidine + 22 isoleucine + 51 leucine + 29 lysine + 9 methionine + 21 phenylalanine + 621 Pi + 33 proline + 38 serine + 36 threonine + 14 tryptophan + 21 tyrosine + 37 valine  (lysosome)
   Genes: CTSB or CTSD or CTSH or ENSVVUG00000006791 or CTSS or CTSK or LOC112912558 or CTSE or CTSZ or CTSA or CTSC or NAPSA or ENSVVUG00000022389 or LGMN or CTSO or CTSF or CTSG

22. HMR_5279
   [apotransferin] + 697 ATP + 1394 H2O → 697 ADP + 61 alanine + 27 arginine + 34 asparagine + 45 aspartate + 40 cysteine + 42 glutamate + 17 glutamine + 52 glycine + 699 H+ + 19 histidine + 15 isoleucine + 65 leucine + 58 lysine + 10 methionine + 28 phenylalanine + 697 Pi + 32 proline + 41 serine + 30 threonine + 8 tryptophan + 26 tyrosine + 48 valine  (cytosol)

23. HMR_5280
   [apotransferin] + 697 ATP + 1394 H2O → 697 ADP + 61 alanine + 27 arginine + 34 asparagine + 45 aspartate + 40 cysteine + 42 glutamate + 17 glutamine + 52 glycine + 699 H+ + 19 histidine + 15 isoleucine + 65 leucine + 58 lysine + 10 methionine + 28 phenylalanine + 697 Pi + 32 proline + 41 serine + 30 threonine + 8 tryptophan + 26 tyrosine + 48 valine  (lysosome)
   Genes: CTSB or CTSD or CTSH or ENSVVUG00000006791 or CTSS or CTSK or LOC112912558 or CTSE or CTSZ or CTSA or CTSC or NAPSA or ENSVVUG00000022389 or LGMN or CTSO or CTSF or CTSG

24. HMR_5281
   apoE + 316 ATP + 632 H2O → 316 ADP + 39 alanine + 34 arginine + asparagine + 11 aspartate + 2 cysteine + 40 glutamate + 32 glutamine + 18 glycine + 320 H+ + 2 histidine + 2 isoleucine + 41 leucine + 13 lysine + 8 methionine + 4 phenylalanine + 316 Pi + 8 proline + 14 serine + 12 threonine + 8 tryptophan + 4 tyrosine + 24 valine  (cytosol)

25. HMR_5282
   apoE + 316 ATP + 632 H2O → 316 ADP + 39 alanine + 34 arginine + asparagine + 11 aspartate + 2 cysteine + 40 glutamate + 32 glutamine + 18 glycine + 320 H+ + 2 histidine + 2 isoleucine + 41 leucine + 13 lysine + 8 methionine + 4 phenylalanine + 316 Pi + 8 proline + 14 serine + 12 threonine + 8 tryptophan + 4 tyrosine + 24 valine  (lysosome)
   Genes: CTSB or CTSD or CTSH or ENSVVUG00000006791 or CTSS or CTSK or LOC112912558 or CTSE or CTSZ or CTSA or CTSC or NAPSA or ENSVVUG00000022389 or LGMN or CTSO or CTSF or CTSG

26. HMR_5283
   apoA1 + 266 ATP + 532 H2O → 266 ADP + 23 alanine + 17 arginine + 5 asparagine + 16 aspartate + 30 glutamate + 19 glutamine + 11 glycine + 273 H+ + 6 histidine + 41 leucine + 22 lysine + 4 methionine + 8 phenylalanine + 266 Pi + 10 proline + 16 serine + 12 threonine + 5 tryptophan + 7 tyrosine + 15 valine  (cytosol)

27. HMR_5284
   apoA1 + 266 ATP + 532 H2O → 266 ADP + 23 alanine + 17 arginine + 5 asparagine + 16 aspartate + 30 glutamate + 19 glutamine + 11 glycine + 273 H+ + 6 histidine + 41 leucine + 22 lysine + 4 methionine + 8 phenylalanine + 266 Pi + 10 proline + 16 serine + 12 threonine + 5 tryptophan + 7 tyrosine + 15 valine  (lysosome)
   Genes: CTSB or CTSD or CTSH or ENSVVUG00000006791 or CTSS or CTSK or LOC112912558 or CTSE or CTSZ or CTSA or CTSC or NAPSA or ENSVVUG00000022389 or LGMN or CTSO or CTSF or CTSG

28. HMR_5285
   284 ATP + 568 H2O + STAR → 284 ADP + 21 alanine + 20 arginine + 11 asparagine + 10 aspartate + 5 cysteine + 22 glutamate + 17 glutamine + 21 glycine + 277 H+ + 6 histidine + 10 isoleucine + 31 leucine + 19 lysine + 12 methionine + 6 phenylalanine + 284 Pi + 12 proline + 20 serine + 12 threonine + 5 tryptophan + 4 tyrosine + 21 valine  (lysosome)
   Genes: CTSB or CTSD or CTSH or ENSVVUG00000006791 or CTSS or CTSK or LOC112912558 or CTSE or CTSZ or CTSA or CTSC or NAPSA or ENSVVUG00000022389 or LGMN or CTSO or CTSF or CTSG

29. HMR_5286
   192 ATP + GM2A + 384 H2O → 192 ADP + 10 alanine + 4 arginine + 3 asparagine + 9 aspartate + 8 cysteine + 11 glutamate + 4 glutamine + 13 glycine + 197 H+ + 3 histidine + 12 isoleucine + 28 leucine + 11 lysine + 4 methionine + 5 phenylalanine + 192 Pi + 19 proline + 20 serine + 10 threonine + 3 tryptophan + 4 tyrosine + 12 valine  (lysosome)
   Genes: CTSB or CTSD or CTSH or ENSVVUG00000006791 or CTSS or CTSK or LOC112912558 or CTSE or CTSZ or CTSA or CTSC or NAPSA or ENSVVUG00000022389 or LGMN or CTSO or CTSF or CTSG

30. HMR_5287
   apocytochrome-C + 324 ATP + 648 H2O → 324 ADP + 38 alanine + 23 arginine + 5 asparagine + 14 aspartate + 6 cysteine + 15 glutamate + 7 glutamine + 28 glycine + 316 H+ + 10 histidine + 6 isoleucine + 37 leucine + 14 lysine + 14 methionine + 10 phenylalanine + 324 Pi + 26 proline + 25 serine + 10 threonine + 3 tryptophan + 14 tyrosine + 20 valine  (lysosome)
   Genes: CTSB or CTSD or CTSH or ENSVVUG00000006791 or CTSS or CTSK or LOC112912558 or CTSE or CTSZ or CTSA or CTSC or NAPSA or ENSVVUG00000022389 or LGMN or CTSO or CTSF or CTSG

31. HMR_5288, EC 4.2.1.134
   349 ATP + glycogenin + 698 H2O → 349 ADP + 22 alanine + 12 arginine + 12 asparagine + 26 aspartate + 6 cysteine + 15 glutamate + 14 glutamine + 18 glycine + 360 H+ + 9 histidine + 12 isoleucine + 39 leucine + 18 lysine + 8 methionine + 20 phenylalanine + 349 Pi + 15 proline + 31 serine + 25 threonine + 7 tryptophan + 13 tyrosine + 28 valine  (cytosol)
   Genes: HACD1 or HACD2
   Evidence: PMID 10395894, 10721716, 15489334, 8602861, 8661012

32. HMR_5289
   467 ATP + 934 H2O + PPARA → 467 ADP + 31 alanine + 19 arginine + 19 asparagine + 27 aspartate + 19 cysteine + 34 glutamate + 16 glutamine + 28 glycine + 476 H+ + 13 histidine + 29 isoleucine + 47 leucine + 33 lysine + 15 methionine + 22 phenylalanine + 467 Pi + 20 proline + 37 serine + 18 threonine + 14 tyrosine + 27 valine  (lysosome)
   Genes: CTSB or CTSD or CTSH or ENSVVUG00000006791 or CTSS or CTSK or LOC112912558 or CTSE or CTSZ or CTSA or CTSC or NAPSA or ENSVVUG00000022389 or LGMN or CTSO or CTSF or CTSG

33. HMR_5290
   apoB48 + 4562 ATP + 9124 H2O → 4562 ADP + 276 alanine + 150 arginine + 245 asparagine + 234 aspartate + 24 cysteine + 297 glutamate + 231 glutamine + 207 glycine + 4587 H+ + 114 histidine + 287 isoleucine + 536 leucine + 356 lysine + 79 methionine + 224 phenylalanine + 4562 Pi + 171 proline + 393 serine + 299 threonine + 37 tryptophan + 153 tyrosine + 250 valine  (lysosome)
   Genes: CTSB or CTSD or CTSH or ENSVVUG00000006791 or CTSS or CTSK or LOC112912558 or CTSE or CTSZ or CTSA or CTSC or NAPSA or ENSVVUG00000022389 or LGMN or CTSO or CTSF or CTSG

34. HMR_5291
   474 ATP + 948 H2O + LPL → 474 ADP + 34 alanine + 22 arginine + 20 asparagine + 22 aspartate + 10 cysteine + 31 glutamate + 13 glutamine + 32 glycine + 470 H+ + 16 histidine + 25 isoleucine + 38 leucine + 35 lysine + 7 methionine + 21 phenylalanine + 474 Pi + 20 proline + 43 serine + 25 threonine + 9 tryptophan + 17 tyrosine + 35 valine  (lysosome)

35. HMR_9817
   104 ATP + 208 H2O + thioredoxin → 104 ADP + 8 alanine + 3 asparagine + 7 aspartate + 5 cysteine + 10 glutamate + 5 glutamine + 5 glycine + 109 H+ + histidine + 4 isoleucine + 6 leucine + 12 lysine + 3 methionine + 9 phenylalanine + 104 Pi + 3 proline + 7 serine + 4 threonine + tryptophan + tyrosine + 11 valine  (cytosol)

36. HMR_9818
   165 ATP + 330 H2O + mitothioredoxin → 165 ADP + 11 alanine + 9 arginine + 4 asparagine + 12 aspartate + 3 cysteine + 6 glutamate + 10 glutamine + 10 glycine + 163 H+ + 3 histidine + 9 isoleucine + 15 leucine + 11 lysine + 4 methionine + 6 phenylalanine + 165 Pi + 12 proline + 8 serine + 12 threonine + 2 tryptophan + 2 tyrosine + 17 valine  (cytosol)

Genes: ALB, CTSB, CTSD, CTSH, ENSVVUG00000006791, CTSS, CTSK, LOC112912558, CTSE, CTSZ, CTSA, CTSC, NAPSA, ENSVVUG00000022389, LGMN, CTSO, CTSF, CTSG, HACD1, HACD2